A KEGG organism pathway
Organism: Pteropus alecto (black flying fox) (Eukaryotes > Animals > Mammals > Chiroptera)
The steps and any description are KEGG's general ones. This genome's genes are matched to them by orthology.

[Reactions]
- Sulfate <=> Adenylyl sulfate. ATP + Sulfate <=> Diphosphate + Adenylyl sulfate (R00529, EC 2.7.7.4). Catalysed by 3'-phosphoadenosine 5'-phosphosulfate synthase: PAPSS2 (102880996), PAPSS1 (102886189).
- Adenylyl sulfate => 3'-Phosphoadenylyl sulfate. ATP + Adenylyl sulfate <=> ADP + 3'-Phosphoadenylyl sulfate (R00509, EC 2.7.1.25). Catalysed by 3'-phosphoadenosine 5'-phosphosulfate synthase: PAPSS2, PAPSS1.
- 3'-Phosphoadenylyl sulfate => Adenylyl sulfate. 3'-Phosphoadenylyl sulfate + H2O <=> Adenylyl sulfate + Orthophosphate (R00508, EC 3.1.3.7). Catalysed by 3'(2'), 5'-bisphosphate nucleotidase: BPNT1 (102882070); Golgi-resident PAP phosphatase: BPNT2 (102884282).
- Sulfite => Sulfate. Sulfite + Oxygen + H2O <=> Sulfate + Hydrogen peroxide (R00533, EC 1.8.3.1). Catalysed by sulfite oxidase: SUOX (102894638).
- Hydrogen sulfide => S-Sulfanylglutathione. Hydrogen sulfide + Glutathione + Quinone <=> S-Sulfanylglutathione + Hydroquinone (R11929, EC 1.8.5.8). Catalysed by eukaryotic sulfide quinone oxidoreductase: SQOR (102892873).
- S-Sulfanylglutathione => Sulfite. S-Sulfanylglutathione + Oxygen + H2O <=> Glutathione + Sulfite (R08678, EC 1.13.11.18). Catalysed by sulfur dioxygenase: ETHE1 (102885174).
- Methanethiol => Hydrogen sulfide. Methanethiol + Oxygen + H2O <=> Hydrogen sulfide + Formaldehyde + Hydrogen peroxide (R01851, EC 1.8.3.4). Catalysed by methanethiol oxidase: SELENBP1 (102891555).
- Thiosulfate => Sulfite. Thiosulfate + Cyanide ion <=> Sulfite + Thiocyanate (R01931, EC 2.8.1.1). Catalysed by thiosulfate/3-mercaptopyruvate sulfurtransferase: TST (102884836), MPST (102896952).

The pathway described above: Sulfur metabolism - Pteropus alecto (black flying fox)
KEGG pathway pale00920
Class: Metabolism > Energy metabolism
